Organism: Candidatus Peribacteria bacterium, genome GCA_023038255.1 (Other_Bacteria); 2 of 9 orthologous groups of one pathway present.

- NIF3, GTP cyclohydrolase II (COG0327; EC 3.5.4.16): K8942_05360 (UPA22447.1, 320 aa)
  GTP + H2O = 7,8-dihydroneopterin 3'-triphosphate + formate + H(+)
- FolA, Dihydrofolate reductase (COG0262; EC 1.5.1.3): K8942_05165 (UPA22409.1, 164 aa)
  (6S)-5,6,7,8-tetrahydrofolate + NADP(+) = 7,8-dihydrofolate + NADPH + H(+)
Not found in this genome: FolE (COG0302), FolE2 (COG1469), PhoA (COG1785), FolB (COG1539), FolK (COG0801), FolP (COG0294), FolC (COG0285)

Pathway or system: Folate biosynthesis.
